Toll and Imd signaling pathway - Phyllopteryx taeniolatus (common seadragon)
KEGG pathway ptao04624
Organism: Phyllopteryx taeniolatus (common seadragon) (Eukaryotes > Animals > Fishes > other Teleostei)
Genes are placed on KEGG's reference pathway by orthology. The organism may not use every step.
Class: Organismal Systems > Immune system

Insects, such as Drosophila, have evolved complex mechanisms to combat microbial infection. TOLL and IMD pathways are responsible for the immune response that functions through the production of antimicrobial peptides (AMPs). The TOLL pathway mainly detects fungi, Gram-positive bacteria and virulence factors (proteases et al.). Activation of the TOLL pathway results in degradation of Cactus and localization of Dorsal and Dif to the nucleus. On the other hand, the IMD pathway responses to Gram-negative bacteria and leads to the activation of Relish. Dorsal, Dif and Relish induce the transcriptional up-regulation of AMPs in the nucleus.

Interactions and regulation (reference wiring, genes placed by orthology):
* Key: -> activation, -| inhibition, => induced expression, =| repressed expression, --- binding, -+- dissociation, ..> indirect effect, -/- lost interaction, ... state change.
* irak4 --- myd88; irak1
* irak1 -> nfkbiaa/nfkbiab (phosphorylation)
* nfkbiaa/nfkbiab --- rel
* fbxw11a -> nfkbiaa/nfkbiab (ubiquitination)
* duox -> Hydrogen peroxide
* mapk13 group (mapk13, mapk12a, mapk14b, mapk14a, zgc:171775) -> atf2 (phosphorylation)
* ube2d4 group (ube2d4, ube2d2, 133469614 [UBE2D], 133484912 [UBE2D], 133486239 [UBE2D], 133488165 [UBE2D]) --- ube2v1/ube2v2/133477775 [UBE2V]; birc2
* ube2v1/ube2v2/133477775 [UBE2V] --- ube2nb/ube2na
* birc2 --- ube2nb/ube2na
* birc2 --- casp10/casp8 (ubiquitination)
* casp10/casp8 --- fadd
* map3k7 -> map2k7 (phosphorylation)
* map3k7 --- tab2
* map2k7 -> mapk8b group (mapk8b, mapk9, mapk8a, mapk10) (phosphorylation)
* ikbkb -> nfkb1 (phosphorylation)
* faf1 -| nfkb1

Genes:
* pglyrp2 (133477190): peptidoglycan recognition protein [K01446]
* fadd (133469153): protein FADD [K02373]
* nfkb1 (133484904): nuclear factor NF-kappa-B p105 subunit isoform X1 [K02580]
* fbxw11a (133484532): F-box and WD repeat domain-containing 11-A isoform X1 [K03362]
* casp10 (133486338): caspase-8 isoform X1 [K04398; EC 3.4.22.61]
* casp8 (133488498): caspase-8 isoform X1 [K04398; EC 3.4.22.61]
* tab2 (133468019): TGF-beta-activated kinase 1 and MAP3K7-binding protein 2 isoform X1 [K04404]
* map3k7 (133468076): mitogen-activated protein kinase kinase kinase 7 isoform X1 [K04427; EC 2.7.11.25]
* map3k4 (133485895): mitogen-activated protein kinase kinase kinase 4 isoform X1 [K04428; EC 2.7.11.25]
* map2k7 (133477200): dual specificity mitogen-activated protein kinase kinase 7 isoform X1 [K04431; EC 2.7.12.2]
* mapk8b (133469052): mitogen-activated protein kinase 8 isoform X1 [K04440; EC 2.7.11.24]
* mapk9 (133484364): mitogen-activated protein kinase 9 [K04440; EC 2.7.11.24]
* mapk8a (133485601): mitogen-activated protein kinase 8 isoform X1 [K04440; EC 2.7.11.24]
* mapk10 (133490325): mitogen-activated protein kinase 10 isoform X1 [K04440; EC 2.7.11.24]
* mapk13 (133474919): mitogen-activated protein kinase 13 isoform X1 [K04441; EC 2.7.11.24]
* mapk12a (133477578): mitogen-activated protein kinase 12 isoform X1 [K04441; EC 2.7.11.24]
* zgc:171775 (133481934): STKc_p38 domain-containing protein [K04441; EC 2.7.11.24]
* mapk14b (133483087): mitogen-activated protein kinase 14B [K04441; EC 2.7.11.24]
* mapk14a (133485215): mitogen-activated protein kinase 14A isoform X1 [K04441; EC 2.7.11.24]
* june (133465148): junE proto-oncogene, AP-1 transcription factor subunit [K04448]
* jun (133481114): transcription factor AP-1 [K04448]
* 133488582: transcription factor AP-1 [K04448]
* atf2 (133486594): cyclic AMP-dependent transcription factor ATF-2 isoform X1 [K04450]
* myd88 (133470416): myeloid differentiation primary response protein MyD88 [K04729]
* irak1 (133465152): interleukin-1 receptor-associated kinase 1 isoform X1 [K04730; EC 2.7.11.1]
* irak4 (133478109): interleukin-1 receptor-associated kinase 4 isoform X1 [K04733; EC 2.7.11.1]
* nfkbiaa (133468453): nuclear factor of kappa light polypeptide gene enhancer in B-cells inhibitor, alpha a [K04734]
* nfkbiab (133487630): nuclear factor of kappa light polypeptide gene enhancer in B-cells inhibitor, alpha b [K04734]
* 133469614: ubiquitin-conjugating enzyme E2 D2-like isoform X1 [K06689; EC 2.3.2.23]
* ube2d4 (133475545): ubiquitin-conjugating enzyme E2 D4 [K06689; EC 2.3.2.23]
* ube2d2 (133484749): ubiquitin-conjugating enzyme E2 D2 [K06689; EC 2.3.2.23]
* 133484912: ubiquitin-conjugating enzyme E2 2-like [K06689; EC 2.3.2.23]
* 133486239: ubiquitin-conjugating enzyme E2 D4-like isoform X1 [K06689; EC 2.3.2.23]
* 133488165: ubiquitin-conjugating enzyme E2 D3-like isoform X1 [K06689; EC 2.3.2.23]
* ikbkb (133475135): inhibitor of nuclear factor kappa-B kinase subunit beta [K07209; EC 2.7.11.10]
* rel (133485863): c-Rel proto-oncogene protein [K09254]
* 133472808: ankyrin-2-like isoform X1 [K09255]
* 133477046: ankyrin-2-like isoform X1 [K09255]
* ube2nb (133472259): ubiquitin-conjugating enzyme E2Nb isoform X1 [K10580; EC 2.3.2.23]
* ube2na (133477935): ubiquitin-conjugating enzyme E2Na [K10580; EC 2.3.2.23]
* 133477775: ubiquitin-conjugating enzyme E2 variant [K10704]
* ube2v1 (133483772): ubiquitin-conjugating enzyme E2 variant [K10704]
* ube2v2 (133488481): ubiquitin-conjugating enzyme E2 variant [K10704]
* duox (133478562): dual oxidase 2 [K13411; EC 1.6.3.1, 1.11.1.-]
* birc2 (133467404): baculoviral IAP repeat-containing protein 2 isoform X1 [K16060]
* faf1 (133480698): FAS-associated factor 1 [K20703]
